MapMan bin: Cell cycle organisation > mitosis and meiosis > meiotic recombination > meiotic double strand break processing > ssDNA endonuclease (COM1/SAE2)
Species: Calamus simplicifolius
Database: MapMan bin assignment (PLAZA 5.0)
Identifier: 13.3.5.3.3
Parent bin: Cell cycle organisation > mitosis and meiosis > meiotic recombination > meiotic double strand break processing

Genes assigned to this bin (1):
- CALSI_Maker00038961
